Organism: Homo sapiens
Evidence: text mining, prediction, high-throughput screens or automatic expansion of pathway diagrams; not curated as such by hand

Text-mined or predicted regulation:
Transcription factors without a cited paper, each regulates transcription of [this gene product]: ADNP, ATF1, CBX2, E2F6, FOXP2, NEUROD1, NR2F2, NR4A1, SREBF1, SREBF2, TFDP1, THAP1, ZBTB7A, ZKSCAN1, ZNF143, ZNF24, ZNF384, ZNF92 [ReMap, DoRothEA confidence D]; ATF3, BCL3, BDP1, BRF1, BRF2, EP300, FOSL1, GATA1, GATA2, HDAC2, NR2C2, RAD21, SMC3, USF2, XRCC4, ZBTB33, ZNF274 [ENCODE-proximal]; CEBPA, EGR1, ESR1, FOS, HNF4A, MITF, SOX2, STAT1, TFAP2C [PAZAR, DoRothEA confidence D]; CTCF [ENCODE-proximal, PAZAR, DoRothEA confidence D]; SETDB1 [ENCODE-proximal, ReMap, DoRothEA confidence D]

Target: LAMC3
Identifier: Q9Y6N6
Protein name: Laminin subunit gamma-3